A KEGG organism pathway
Organism: Edwardsiella anguillarum (Prokaryotes > Bacteria > Enterobacteria > Edwardsiella)
Derived from the reference map by orthology, which does not show that the pathway is active here.

## Reaction sequence 1
1. 3-Phospho-D-glycerate => 3-Phosphonooxypyruvate. 3-Phospho-D-glycerate + NAD+ <=> 3-Phosphonooxypyruvate + NADH + H+ (R01513, EC 1.1.1.95). Catalysed by D-3-phosphoglycerate dehydrogenase / 2-oxoglutarate reductase: serA (ETEE_1179).
2. 3-Phosphonooxypyruvate => O-Phospho-L-serine. O-Phospho-L-serine + 2-Oxoglutarate <=> 3-Phosphonooxypyruvate + L-Glutamate (R04173, EC 2.6.1.52). Catalysed by phosphoserine aminotransferase: serC (ETEE_0166).
3. O-Phospho-L-serine => L-Serine. O-Phospho-L-serine + H2O <=> L-Serine + Orthophosphate (R00582, EC 3.1.3.3). Catalysed by phosphoserine phosphatase: serB (ETEE_2300).

## Reaction sequence 2 (genes listed for only part of it)
1. Formaldehyde => Glycerone. Reaction R01440. No gene is listed for this step.
2. Glycerone => Glycerone phosphate. Reaction R01011. No gene is listed for this step.
3. Glycerone phosphate <=> D-Fructose 1,6-bisphosphate. D-Fructose 1,6-bisphosphate <=> Glycerone phosphate + D-Glyceraldehyde 3-phosphate (R01068, EC 4.1.2.13). Catalysed by fructose-bisphosphate aldolase, class II: fbaA (ETEE_1186).
4. D-Fructose 1,6-bisphosphate => D-Fructose 6-phosphate. D-Fructose 1,6-bisphosphate + H2O <=> D-Fructose 6-phosphate + Orthophosphate (R00762, EC 3.1.3.11). Catalysed by fructose-1,6-bisphosphatase II: glpX (ETEE_1661); fructose-1,6-bisphosphatase I: fbp (ETEE_2139).

## Further reactions
  Glycine => L-Serine. 5,10-Methylenetetrahydrofolate + Glycine + H2O <=> Tetrahydrofolate + L-Serine (R00945, EC 2.1.2.1). Catalysed by glycine hydroxymethyltransferase: glyA (ETEE_1041).
  2-Phospho-D-glycerate <=> Phosphoenolpyruvate. 2-Phospho-D-glycerate <=> Phosphoenolpyruvate + H2O (R00658, EC 4.2.1.11). Catalysed by enolase 1/2/3: eno (ETEE_0343), eno (ETEE_0815).
  Phosphoenolpyruvate => Oxaloacetate. Orthophosphate + Oxaloacetate <=> H2O + Phosphoenolpyruvate + CO2 (R00345, EC 4.1.1.31). Catalysed by phosphoenolpyruvate carboxylase: ppc (ETEE_1704).
  Oxaloacetate => (S)-Malate. (S)-Malate + NAD+ <=> Oxaloacetate + NADH + H+ (R00342, EC 1.1.1.37). Catalysed by malate dehydrogenase: mdh (ETEE_2145).
  Acetate <=> Acetyl phosphate. ATP + Acetate <=> ADP + Acetyl phosphate (R00315, EC 2.7.2.1). Catalysed by acetate kinase: ackA (ETEE_0423).
  Acetyl phosphate <=> Acetyl-CoA. Acetyl-CoA + Orthophosphate <=> CoA + Acetyl phosphate (R00230, EC 2.3.1.8). Catalysed by phosphate acetyltransferase: pta (ETEE_0424).
  Acetate <=> Acetyl-CoA. ATP + Acetate + CoA <=> AMP + Diphosphate + Acetyl-CoA (R00235, EC 6.2.1.1). Catalysed by acetyl-CoA synthetase: acs (ETEE_1946).
  (2R)-3-Sulfolactate => 3-Sulfopyruvate. (2R)-3-Sulfolactate + NAD+ <=> 3-Sulfopyruvate + NADH + H+ (R07136, EC 1.1.1.37). Catalysed by malate dehydrogenase: mdh.
  D-Fructose 6-phosphate => D-Fructose 1,6-bisphosphate. ATP + D-Fructose 6-phosphate <=> ADP + D-Fructose 1,6-bisphosphate (R00756, EC 2.7.1.11). Catalysed by 6-phosphofructokinase 1: pfkA (ETEE_1668); 6-phosphofructokinase 2: pfkB (ETEE_3865).
  L-Serine => 5,10-Methylenetetrahydromethanopterin. L-Serine + 5,6,7,8-Tetrahydromethanopterin <=> 5,10-Methylenetetrahydromethanopterin + Glycine + H2O (R09099, EC 2.1.2.1). Catalysed by glycine hydroxymethyltransferase: glyA.
  2-Phospho-D-glycerate <=> 3-Phospho-D-glycerate (R01518, EC 5.4.2.11, 5.4.2.12). Catalysed by 2,3-bisphosphoglycerate-dependent phosphoglycerate mutase: gpmA (ETEE_0665); 2,3-bisphosphoglycerate-independent phosphoglycerate mutase: gpmI (ETEE_1680); 2,3-bisphosphoglycerate-dependent phosphoglycerate mutase: gpmB (ETEE_2306).
  Formate => CO2. Formate + NAD+ <=> H+ + CO2 + NADH (R00519, EC 1.17.1.9). Catalysed by formate dehydrogenase major subunit: ETEE_1567, ETEE_1568.
  CO2 => Formate. CO2 + Hydrogen <=> Formate (R12754, EC 1.17.98.5). Catalysed by formate dehydrogenase (hydrogenase) / hydrogen-dependent carbon dioxide reductase: ETEE_1125, ETEE_1126.
  Pyruvate => Phosphoenolpyruvate. ATP + Pyruvate + H2O <=> AMP + Phosphoenolpyruvate + Orthophosphate (R00199, EC 2.7.9.2). Catalysed by pyruvate, water dikinase: pps (ETEE_3834).
  S-(Hydroxymethyl)glutathione => S-Formylglutathione. S-(Hydroxymethyl)glutathione + NAD+ <=> S-Formylglutathione + NADH + H+ (R06983, EC 1.1.1.284). Catalysed by S-(hydroxymethyl)glutathione dehydrogenase / alcohol dehydrogenase: frmA (ETEE_p1050).
  S-Formylglutathione => Formate. S-Formylglutathione + H2O <=> Formate + Glutathione (R00527, EC 3.1.2.12). Catalysed by S-formylglutathione hydrolase: frmB (ETEE_p1048).
  Trimethylamine N-oxide => Trimethylamine. Trimethylamine + 2 Ferricytochrome c + H2O <=> Trimethylamine N-oxide + 2 Ferrocytochrome c + 2 H+ (R02560, EC 1.7.2.3). Catalysed by trimethylamine-N-oxide reductase (cytochrome c): torA (ETEE_2055); trimethylamine-N-oxide reductase (cytochrome c): ETEE_0306.

## Other genes on the map
  torY (ETEE_0305): Cytochrome c-type protein TorY [K03532]
  torC (ETEE_2056): Cytochrome c-type protein TorC [K03532]
  torD (ETEE_2054): chaperone protein TorD [K03533]

This pathway is Methane metabolism - Edwardsiella anguillarum.
KEGG pathway ete00680
Class: Metabolism > Energy metabolism

Methane is metabolized principally by methanotrophs and methanogens in the global carbon cycle. Methanotrophs consume methane as the only source of carbon, while methanogens produce methane as a metabolic byproduct. Methylotrophs, which are microorganisms that can obtain energy for growth by oxidizing one-carbon compounds, such as methanol and methane, are situated between methanotrophs and methanogens. Methanogens can obtain energy for growth by converting a limited number of substrates to methane under anaerobic conditions. Three types of methanogenic pathways are known: CO2 to methane, methanol to methane, and acetate to methane. Methanogens use 2-mercaptoethanesulfonate (CoM; coenzyme M) as the terminal methyl carrier in methanogenesis and have four enzymes for CoM biosynthesis. Coenzyme B-Coenzyme M heterodisulfide reductase (Hdr), requiring for the final reaction steps of methanogenic pathway, is divided into two types: cytoplasmic HdrABC in most methanogens and membrane-bound HdrED in Methanosarcina species. In methanotrophs and methyltrophs methane is oxidized to form formaldehyde, which is at the diverging point for further oxidation to CO2 for energy source and assimilation for biosynthesis. There are three pathways that convert formaldehyde to C2 or C3 compounds: serine pathway, ribulose monophosphate pathway, and xylulose monophosphate pathway. The first two pathways are found in prokaryotes and the third is found in yeast. As a special case of methylotrophs, various amines can be used as carbon sources in trimethylamine metabolism.

## Modules complete in this genome
  Serine biosynthesis, glycerate-3P => serine (M00020)
